One subsystem of AGORA2 Clostridium saccharogumia DSM 17460, a genome-scale metabolic model of Clostridium saccharogumia DSM 17460, version 2.01: 33 reactions and 37 genes.

1. 6-phospho-beta-glucosidase, EC 3.2.1.86
   H2O + Salicin 6-phosphate → 2-(Hydroxymethyl)phenol + D-Glucose 6-phosphate  (cytosol)
   Genes: g.240337.CDS.348

2. alpha-D-Glucose 6-phosphate ketol-isomerase, EC 5.3.1.9
   D-Glucose 6-phosphate ⇌ beta-D-glucose 6-phosphate  (cytosol)
   Genes: g.240337.CDS.2703

3. beta-D-Glucose 6-phosphate ketol-isomerase, EC 5.3.1.9
   beta-D-glucose 6-phosphate ⇌ D-Fructose 6-phosphate  (cytosol)
   Genes: g.240337.CDS.2703

4. Phosphofructokinase, EC 2.7.1.11
   ATP + D-Fructose 6-phosphate → ADP + D-Fructose 1,6-bisphosphate + H+  (cytosol)
   Genes: g.240337.CDS.782 or g.240337.CDS.2700 or g.240337.CDS.1850 or g.240337.CDS.2285

5. Fructose-Bisphosphate Aldolase, EC 4.1.2.13
   D-Fructose 1,6-bisphosphate ⇌ Dihydroxyacetone phosphate + Glyceraldehyde 3-phosphate  (cytosol)
   Genes: g.240337.CDS.66

6. Triose-Phosphate Isomerase, EC 5.3.1.1
   Dihydroxyacetone phosphate ⇌ Glyceraldehyde 3-phosphate  (cytosol)
   Genes: g.240337.CDS.1206

7. Glyceraldehyde-3-Phosphate Dehydrogenase, EC 1.2.1.12, 1.2.1.59
   Glyceraldehyde 3-phosphate + NAD+ + phosphate ⇌ 3-Phospho-D-glyceroyl phosphate + H+ + NADH  (cytosol)
   Genes: g.240337.CDS.566

8. Acylphosphatase, EC 3.6.1.7
   3-Phospho-D-glyceroyl phosphate + H2O → 3-Phospho-D-glycerate + H+ + phosphate  (cytosol)
   Genes: g.240337.CDS.1759

9. Phosphoglycerate Kinase, EC 2.7.2.3
   3-Phospho-D-glycerate + ATP ⇌ 3-Phospho-D-glyceroyl phosphate + ADP  (cytosol)
   Genes: g.240337.CDS.1106

10. Diphosphoglyceromutase, EC 5.4.2.4
   3-Phospho-D-glyceroyl phosphate ⇌ 2,3-bisphosphonato-D-glycerate(5-) + H+  (cytosol)
   Genes: g.240337.CDS.2130 or g.240337.CDS.2275

11. Phosphoglycerate Mutase, EC 5.4.2.1, 5.4.2.11, 5.4.2.12
   D-Glycerate 2-phosphate ⇌ 3-Phospho-D-glycerate  (cytosol)
   Genes: g.240337.CDS.2187

12. Fructose-Bisphosphatase, EC 3.1.3.11
   D-Fructose 1,6-bisphosphate + H2O → D-Fructose 6-phosphate + phosphate  (cytosol)
   Genes: g.240337.CDS.1067 or (g.240337.CDS.1280 or g.240337.CDS.2074 or g.240337.CDS.1566)

13. Glucose-6-Phosphate Isomerase, EC 5.3.1.9
   D-Glucose 6-phosphate ⇌ D-Fructose 6-phosphate  (cytosol)
   Genes: g.240337.CDS.2703

14. phosphoglucomutase, EC 5.4.2.2
   beta D-Glucose 1-phosphate ⇌ beta-D-glucose 6-phosphate  (cytosol)
   Genes: g.240337.CDS.511 or g.240337.CDS.511

15. Phosphoglucomutase, EC 5.4.2.2, 5.4.2.5, 5.4.2.8
   D-Glucose 1-phosphate ⇌ D-Glucose 6-phosphate  (cytosol)
   Genes: g.240337.CDS.511

16. Salicin 6 phosphate glucohydrolase, EC 3.2.1.86
   H2O + Salicin 6-phosphate → 2-(Hydroxymethyl)phenol + beta-D-glucose 6-phosphate  (cytosol)
   Genes: g.240337.CDS.348 or g.240337.CDS.348

17. Arbutin 6-phosphate glucohydrolase, EC 3.2.1.86
   Arbutin 6-phosphate + H2O → D-Glucose 6-phosphate + Hydroquinone  (cytosol)
   Genes: g.240337.CDS.348

18. Arbutin 6-phosphate glucohydrolase, EC 3.2.1.86
   Arbutin 6-phosphate + H2O → beta-D-glucose 6-phosphate + Hydroquinone  (cytosol)
   Genes: g.240337.CDS.348 or g.240337.CDS.348

19. alcohol dehydrogenase (ethanol), EC 1.1.1.1, 1.1.1.71
   Ethanol + NAD+ ⇌ Acetaldehyde + H+ + NADH  (cytosol)
   Genes: (g.240337.CDS.508 or g.240337.CDS.748 or g.240337.CDS.1312) or (g.240337.CDS.748 or g.240337.CDS.508 or g.240337.CDS.1312)

20. Aldehyde Dehydrogenase (Acetaldehyde, NAD), EC 1.2.1.3, 1.2.1.5
   Acetaldehyde + H2O + NAD+ → Acetate + 2 H+ + NADH  (cytosol)
   Genes: g.240337.CDS.287

21. 6-phospho-beta-glucosidase, EC 3.2.1.86
   6-Phospho-beta-D-glucosyl-(1,4)-D-glucose + H2O → D-Glucose 6-phosphate + D-glucose  (cytosol)
   Genes: g.240337.CDS.348 or g.240337.CDS.348

22. aldose 1-epimerase (glucose), reversible, EC 5.1.3.3
   beta D-glucose ⇌ D-glucose  (cytosol)
   Genes: g.240337.CDS.1411

23. Hexokinase (D-Glucose:ATP), EC 2.7.1.1, 2.7.1.2
   ATP + D-glucose → ADP + D-Glucose 6-phosphate + H+  (cytosol)
   Genes: g.240337.CDS.2691

24. Enolase, EC 4.2.1.11
   D-Glycerate 2-phosphate ⇌ H2O + Phosphoenolpyruvate  (cytosol)
   Genes: g.240337.CDS.1396 or g.240337.CDS.751

25. Pyruvate Kinase, EC 2.7.1.40
   ADP + H+ + Phosphoenolpyruvate → ATP + Pyruvate  (cytosol)
   Genes: g.240337.CDS.1880 or g.240337.CDS.1586

26. L-Lactate Dehydrogenase, EC 1.1.1.27
   L-lactate + NAD+ ⇌ H+ + NADH + Pyruvate  (cytosol)
   Genes: g.240337.CDS.1919 or g.240337.CDS.1919

27. Pyruvate,phosphate dikinase., EC 2.7.9.1
   ATP + phosphate + Pyruvate → AMP + H+ + Phosphoenolpyruvate + Diphosphate  (cytosol)
   Genes: g.240337.CDS.1982

28. fructose-1-phosphate kinase, EC 2.7.1.56
   ATP + D-Fructose 1-phosphate → ADP + D-Fructose 1,6-bisphosphate + H+  (cytosol)
   Genes: (g.240337.CDS.1518 and unknown gene) or g.240337.CDS.1224

29. glucose-1-phosphate adenylyltransferase, EC 2.7.7.27
   ATP + D-Glucose 1-phosphate + H+ → ADP alpha-D-glucoside(2-) + Diphosphate  (cytosol)
   Genes: (g.240337.CDS.856 or g.240337.CDS.648) and g.240337.CDS.225

30. ATPD-glucose 6-phosphotransferase, EC 2.7.1.1
   ATP + beta D-glucose → ADP + beta-D-glucose 6-phosphate + H+  (cytosol)
   Genes: g.240337.CDS.2691

31. Phosphoenolpyruvate Carboxykinase (GTP), EC 4.1.1.32
   GTP + Oxaloacetate → CO2 + GDP + Phosphoenolpyruvate  (cytosol)
   Genes: g.240337.CDS.718

32. Phosphofructokinase, EC 2.7.1.11
   ATP + D-Tagatose 6-phosphate → ADP + H+ + D-Tagatose 1,6-biphosphate  (cytosol)
   Genes: (g.240337.CDS.1518 and unknown gene) or (g.240337.CDS.782 or g.240337.CDS.2700 or g.240337.CDS.1850 or g.240337.CDS.2285) or g.240337.CDS.1224

33. D-Glyceraldehyde:NAD+ Oxidoreductase Ec:1.2.1.3
   D-Glyceraldehyde + H2O + NAD+ ⇌ D-glycerate + 2 H+ + NADH  (cytosol)
   Genes: g.240337.CDS.287

Genes: g.240337.CDS.348, g.240337.CDS.1759, g.240337.CDS.508, g.240337.CDS.748, g.240337.CDS.1312, g.240337.CDS.287, g.240337.CDS.2130, g.240337.CDS.2275, g.240337.CDS.1396, g.240337.CDS.751, g.240337.CDS.66, g.240337.CDS.1067, g.240337.CDS.1280, g.240337.CDS.2074, g.240337.CDS.1566, g.240337.CDS.1518, g.240337.CDS.1224, g.240337.CDS.2703, g.240337.CDS.1411, g.240337.CDS.566, g.240337.CDS.856, g.240337.CDS.648, g.240337.CDS.225, g.240337.CDS.2691, g.240337.CDS.1919, g.240337.CDS.718, g.240337.CDS.782, g.240337.CDS.2700, g.240337.CDS.1850, g.240337.CDS.2285, g.240337.CDS.1106, g.240337.CDS.2187, g.240337.CDS.511, g.240337.CDS.1982, g.240337.CDS.1880, g.240337.CDS.1586, g.240337.CDS.1206

Subsystem: Glycolysis/gluconeogenesis